EMBL GEMs Lysobacter defluvii IMMIB APB 9 DSM 18482: Fatty Acid Degradation
Organism: Lysobacter defluvii IMMIB APB 9 DSM 18482
3 reactions and 4 genes.
The model file names no subsystems; reactions are grouped by the subsystem or pathway that their identifiers have in BiGG, VMH, KEGG or MetaCyc, so a group may be only a fragment of its pathway.

1. Acyl-CoA dehydrogenase (butanoyl-CoA), EC 1.3.99.2
   Crotonoyl-CoA + H+ + Nicotinamide adenine dinucleotide - reduced → Butanoyl-CoA + Nicotinamide adenine dinucleotide  (cytosol)
   Genes: WP_027068787.1

2. Acyl-CoA dehydrogenase (hexanoyl-CoA), EC 1.3.1.44
   H+ + Trans-Hex-2-enoyl-CoA + Nicotinamide adenine dinucleotide - reduced → Hexanoyl-CoA (n-C6:0CoA) + Nicotinamide adenine dinucleotide  (cytosol)
   Genes: WP_027068787.1 or WP_027069312.1

3. Fatty acid  CoA ligase  tetradecanoate
   ATP + Coenzyme A + Tetradecanoate (n-C14:0) → AMP + Diphosphate + Tetradecanoyl-CoA (n-C14:0CoA)  (cytosol)
   Genes: WP_027070247.1 or WP_027070484.1

Genes: WP_027068787.1, WP_027069312.1, WP_027070247.1, WP_027070484.1